Pathway: Terpenoid backbone biosynthesis - Encephalitozoon cuniculi
KEGG pathway ecu00900
Organism: Encephalitozoon cuniculi (Eukaryotes > Fungi > Fungi incertae sedis > Microsporidia)
Projected from a reference pathway through KEGG orthologs, so not all of it need apply to this organism.
Class: Metabolism > Metabolism of terpenoids and polyketides

Terpenoids, also known as isoprenoids, are a large class of natural products consisting of isoprene (C5) units. There are two biosynthetic pathways, the mevalonate pathway and the non-mevalonate pathway or the MEP/DOXP pathway, for the terpenoid building blocks: isopentenyl diphosphate (IPP) and dimethylallyl diphosphate (DMAPP). The action of prenyltransferases then generates higher-order building blocks: geranyl diphosphate (GPP), farsenyl diphosphate (FPP), and geranylgeranyl diphosphate (GGPP), which are the precursors of monoterpenoids (C10), sesquiterpenoids (C15), and diterpenoids (C20), respectively. Condensation of these building blocks gives rise to the precursors of sterols (C30) and carotenoids (C40). The MEP/DOXP pathway is absent in higher animals and fungi, but in green plants the MEP/DOXP and mevalonate pathways co-exist in separate cellular compartments. The MEP/DOXP pathway, operating in the plastids, is responsible for the formation of essential oil monoterpenes and linalyl acetate, some sesquiterpenes, diterpenes, and carotenoids and phytol. The mevalonate pathway, operating in the cytosol, gives rise to triterpenes, sterols, and most sesquiterpenes.

C5 isoprenoid biosynthesis, mevalonate pathway (module M00095, partly present)
1. Acetyl-CoA <=> Acetoacetyl-CoA. Reaction R00238. No gene is listed for this step.
2. Acetoacetyl-CoA + Acetyl-CoA => (S)-3-Hydroxy-3-methylglutaryl-CoA. (S)-3-Hydroxy-3-methylglutaryl-CoA + CoA <=> Acetyl-CoA + H2O + Acetoacetyl-CoA (R01978, EC 2.3.3.10). Catalysed by hydroxymethylglutaryl-CoA synthase: ECU10_0510.
3. (S)-3-Hydroxy-3-methylglutaryl-CoA => (R)-Mevalonate. (R)-Mevalonate + CoA + 2 NADP+ <=> (S)-3-Hydroxy-3-methylglutaryl-CoA + 2 NADPH + 2 H+ (R02082, EC 1.1.1.34). Catalysed by hydroxymethylglutaryl-CoA reductase (NADPH): ECU10_1720.
4. (R)-Mevalonate => (R)-5-Phosphomevalonate. ATP + (R)-Mevalonate <=> ADP + (R)-5-Phosphomevalonate (R02245, EC 2.7.1.36). Catalysed by mevalonate kinase: ECU09_1780.
5. (R)-5-Phosphomevalonate => (R)-5-Diphosphomevalonate. Reaction R03245. No gene is listed for this step.
6. (R)-5-Diphosphomevalonate => Isopentenyl diphosphate. ATP + (R)-5-Diphosphomevalonate <=> ADP + Orthophosphate + Isopentenyl diphosphate + CO2 (R01121, EC 4.1.1.33). Catalysed by diphosphomevalonate decarboxylase: ECU06_0490.
7. Isopentenyl diphosphate <=> Dimethylallyl diphosphate (R01123, EC 5.3.3.2). Catalysed by isopentenyl-diphosphate Delta-isomerase: ECU02_0230.

C10-C20 isoprenoid biosynthesis, bacteria (module M00364, partly present)
1. Dimethylallyl diphosphate + Isopentenyl diphosphate => Geranyl diphosphate. Dimethylallyl diphosphate + Isopentenyl diphosphate <=> Diphosphate + Geranyl diphosphate (R01658, EC 2.5.1.1). Catalysed by farnesyl diphosphate synthase: ECU11_1810.
2. Geranyl diphosphate + Isopentenyl diphosphate => trans,trans-Farnesyl diphosphate. Geranyl diphosphate + Isopentenyl diphosphate <=> Diphosphate + trans,trans-Farnesyl diphosphate (R02003, EC 2.5.1.10). Catalysed by farnesyl diphosphate synthase: ECU11_1810.
3. trans,trans-Farnesyl diphosphate + Isopentenyl diphosphate => Geranylgeranyl diphosphate. Reaction R02061. No gene is listed for this step.

Further reactions
- trans,trans-Farnesyl diphosphate => ditrans,polycis-Polyprenyl diphosphate. trans,trans-Farnesyl diphosphate + n Isopentenyl diphosphate <=> ditrans,polycis-Polyprenyl diphosphate + n Diphosphate (R05556, EC 2.5.1.87). Catalysed by ditrans,polycis-polyprenyl diphosphate synthase: ECU09_1870.
- S-Farnesyl protein => Protein C-terminal S-farnesyl-L-cysteine. S-Farnesyl protein + H2O <=> Protein C-terminal S-farnesyl-L-cysteine + Peptide (R09845, EC 3.4.24.84). Catalysed by STE24 endopeptidase: ECU02_1380, ECU05_1390.
- Protein C-terminal S-farnesyl-L-cysteine => Protein C-terminal S-farnesyl-L-cysteine methyl ester. S-Adenosyl-L-methionine + Protein C-terminal S-farnesyl-L-cysteine <=> S-Adenosyl-L-homocysteine + Protein C-terminal S-farnesyl-L-cysteine methyl ester (R04496, EC 2.1.1.100). Catalysed by protein-S-isoprenylcysteine O-methyltransferase: ECU01_1350.
